# Xanthomonas axonopodis pv. vasculorum LMG 901

Carbohydrate-active enzymes of this genome, by CAZy family (locus or protein name [GenBank protein]).
Taxonomy ID: 325777
Lineage: cellular organisms; Bacteria; Pseudomonadati; Pseudomonadota; Gammaproteobacteria; Lysobacterales; Lysobacteraceae; Xanthomonas; Xanthomonas axonopodis; Xanthomonas axonopodis subcluster 9.3
Glycoside Hydrolases (GH) in 67 proteins; GlycosylTransferases (GT) in 40 proteins; Polysaccharide Lyases (PL) in 4 proteins; Carbohydrate Esterases (CE) in 7 proteins; Carbohydrate-Binding Modules (CBM) in 12 proteins

GH2 (2): WCN78_17620 (GalA) [XUP32590.1]; WCN78_16765 [XUP32473.1]
GH3 (5): WCN78_04435 [XUP33779.1]; WCN78_16770 [XUP32474.1]; WCN78_00945 [XUP33312.1]; WCN78_17490 (NagZ) [XUP32567.1]; WCN78_13935 [XUP32036.1]
GH5 (4): WCN78_13920 [XUP32034.1]; WCN78_01705 [XUP33399.1]; WCN78_01720 [XUP33401.1]; WCN78_01725 [XUP33402.1]
GH5+CBM2 (1): WCN78_05115 [XUP34767.1]
GH5+CBM63 (1): WCN78_05010 [XUP33864.1]
GH6 (1): WCN78_05020 [XUP33865.1]
GH9 (1): WCN78_10500 [XUP34628.1]
GH10 (2): WCN78_01005 [XUP33318.1]; WCN78_01015 [XUP33319.1]
GH12 (1): WCN78_19625 [XUP32880.1]
GH13 (4): WCN78_19545 [XUP32869.1]; WCN78_02510 (TreS) [XUP33495.1]; WCN78_02505 [XUP33494.1]; WCN78_21685 (TreY) [XUP33184.1]
GH15 (3): WCN78_08175 (fragment) [XUP34303.1]; WCN78_03575 [XUP33650.1]; WCN78_08180 (fragment) [XUP34304.1]
GH18 (1): WCN78_16755 [XUP32471.1]
GH20 (1): WCN78_16760 [XUP32472.1]
GH23 (2): WCN78_09575 [XUP34491.1]; WCN78_19900 [XUP32921.1]
GH23+CBM50 (1): WCN78_07495 [XUP34210.1]
GH28 (2): WCN78_05410 [XUP33915.1]; WCN78_11990 [XUP31744.1]
GH29 (2): WCN78_16750 [XUP32470.1]; WCN78_17635 [XUP32593.1]
GH31 (1): WCN78_10325 [XUP34602.1]
GH33 (1): WCN78_16860 [XUP32485.1]
GH35 (2): WCN78_16835 [XUP32482.1]; WCN78_10320 (GalD) [XUP34601.1]
GH43 (2): WCN78_01035 [XUP33320.1]; WCN78_14040 [XUP32054.1]
GH43+CBM91 (1): WCN78_00940 [XUP34717.1]
GH51 (1): WCN78_17790 [XUP32614.1]
GH53 (2): WCN78_20870 [XUP33068.1]; WCN78_17615 [XUP32589.1]
GH67 (1): WCN78_00925 [XUP34716.1]
GH77 (1): WCN78_21690 [XUP33185.1]
GH84 (1): WCN78_04130 [XUP33733.1]
GH94 (1): WCN78_00765 [XUP33285.1]
GH95 (1): WCN78_10330 [XUP34603.1]
GH98+CBM35 (1): WCN78_06265 (fragment) [XUP34035.1]
GH103 (3): WCN78_02330 [XUP33477.1]; WCN78_05415 (MltB) [XUP33916.1]; WCN78_14705 [XUP32165.1]
GH113 (1): WCN78_19680 [XUP32886.1]
GH121 (1): WCN78_14045 [XUP32055.1]
GH125 (1): WCN78_16825 [XUP34881.1]
GH144 (1): WCN78_12365 [XUP31802.1]
GH146 (1): WCN78_14025 [XUP32052.1]
GH158 (1): WCN78_06145 [XUP34018.1]
GH186 (1): WCN78_02440 [XUP33489.1]
GHnc (2): WCN78_13800 [XUP32016.1]; WCN78_00155 [XUP33207.1]
GT1 (1): WCN78_04165 [XUP33737.1]
GT2 (11): WCN78_05145 (MdoH) [XUP33875.1]; WCN78_04795 [XUP33838.1]; WCN78_19700 [XUP32890.1]; WCN78_10105 [XUP34571.1]; WCN78_19690 [XUP32888.1]; WCN78_04225 [XUP33746.1]; WCN78_14435 [XUP32121.1]; WCN78_05635 (PgaC) [XUP33943.1]; WCN78_16610 [XUP32448.1]; WCN78_20635 [XUP33038.1]; WCN78_03545 [XUP33644.1]
GT2+GT2 (2): WCN78_11335 [XUP34835.1]; WCN78_20100 [XUP34921.1]
GT2+GTnc (1): WCN78_16965 [XUP32498.1]
GT4 (5): WCN78_19390 [XUP32846.1]; WCN78_14400 [XUP32114.1]; WCN78_10050 [XUP34562.1]; WCN78_14405 [XUP32115.1]; WCN78_20095 [XUP32953.1]
GT5 (1): WCN78_00005 (GlgA) [XUP33188.1]
GT9 (1): WCN78_07535 [XUP34216.1]
GT20 (1): WCN78_08170 (OtsA) [XUP34302.1]
GT25 (1): WCN78_02860 [XUP33544.1]
GT26 (1): WCN78_10075 [XUP34567.1]
GT30 (1): WCN78_19360 (WaaA) [XUP32842.1]
GT32 (1): WCN78_10525 [XUP34631.1]
GT41 (1): WCN78_06835 [XUP34785.1]
GT51 (3): WCN78_18920 [XUP32772.1]; WCN78_16615 (MtgA) [XUP32449.1]; WCN78_16960 (MrcB) [XUP32497.1]
GT70 (1): WCN78_10065 [XUP34565.1]
GT94 (1): WCN78_10055 [XUP34563.1]
GT119 (2): WCN78_05405 (RodA) [XUP33914.1]; WCN78_06075 (FtsW) [XUP34006.1]
GT121 (2): WCN78_04790 [XUP33837.1]; WCN78_19385 [XUP32845.1]
GTnc (2): WCN78_05740 [XUP33955.1]; WCN78_19725 [XUP32895.1]
PL1 (2): WCN78_19905 [XUP32922.1]; WCN78_16345 [XUP32407.1]
PL4 (1): WCN78_19620 [XUP32879.1]
PL9 (1): WCN78_01070 [XUP33326.1]
CE4 (1): WCN78_03375 (PuuE) [XUP33622.1]
CE4+GHnc (1): WCN78_05640 (PgaB) [XUP34772.1]
CE8 (1): WCN78_11995 [XUP31745.1]
CE9 (1): WCN78_05620 (NagA) [XUP33941.1]
CE11 (1): WCN78_06110 (LpxC) [XUP34011.1]
CE20 (2): WCN78_10315 [XUP34600.1]; WCN78_00930 [XUP33311.1]
CBM48+GH13 (4): WCN78_18435 (GlgX) [XUP32706.1]; WCN78_21700 [XUP33187.1]; WCN78_02515 (GlgB) [XUP34741.1]; WCN78_21695 (TreZ) [XUP33186.1]
CBM50 (3): WCN78_04765 [XUP33832.1]; WCN78_04560 [XUP33799.1]; WCN78_14255 [XUP32091.1]